Enzyme classification > EC_1 oxidoreductases > EC_1.6 oxidoreductase acting on NADH or NADPH
Allium sativum, MapMan bin assignment (PLAZA 5.0)

Identifier: 50.1.6
Parent bin: Enzyme classification > EC_1 oxidoreductases

Genes assigned to this bin (3):
- Asa2G00592
- Asa4G03368
- Asa0G00071
